Pathway: Starch and sucrose metabolism - Acinetobacter ursingii
KEGG pathway aug00500
Organism: Acinetobacter ursingii (Prokaryotes > Bacteria > other Gammaproteobacteria > Acinetobacter)
Derived from the reference map by orthology, which does not show that the pathway is active here.
Only part of this genome's gene assignments is listed here.
Class: Metabolism > Carbohydrate metabolism

[Reactions]
* D-Glucose 1-phosphate => UDP-glucose. UTP + D-Glucose 1-phosphate <=> Diphosphate + UDP-glucose (R00289, EC 2.7.7.9). Catalysed by UTP--glucose-1-phosphate uridylyltransferase: URS_1206.
* D-Glucose 1-phosphate <=> D-Glucose 6-phosphate (R08639, EC 5.4.2.2). Catalysed by phosphomannomutase / phosphoglucomutase: URS_1736.
* D-Glucose 6-phosphate <=> D-Fructose 6-phosphate (R00771, EC 5.3.1.9). Catalysed by glucose-6-phosphate isomerase: URS_1208.
* UDP-glucose + D-Glucose 6-phosphate => alpha,alpha'-Trehalose 6-phosphate. UDP-glucose + alpha-D-Glucose 6-phosphate <=> UDP + alpha,alpha'-Trehalose 6-phosphate (R02737, EC 2.4.1.15). Catalysed by trehalose 6-phosphate synthase: URS_1768.
* alpha,alpha'-Trehalose 6-phosphate => alpha,alpha-Trehalose. alpha,alpha'-Trehalose 6-phosphate + H2O <=> alpha,alpha-Trehalose + Orthophosphate (R02778, EC 3.1.3.12). Catalysed by trehalose 6-phosphate phosphatase: URS_1767.
